Tetrahydrofolate interconversion in Haloferax sulfurifontis ATCC BAA-897

Class: One-carbon metabolism. Proteins placed by automatic annotation (unreviewed entries).

Member: glycine hydroxymethyltransferase (EC 2.1.2.1). Genes: glyA (C441_05384, M0IK68), glyA (C441_00410, M0IRI1)
  (6R)-5,10-methylene-5,6,7,8-tetrahydrofolate + glycine + H2O = (6S)-5,6,7,8-tetrahydrofolate + L-serine [RHEA:15481]
Member: methenyltetrahydrofolate cyclohydrolase (EC 3.5.4.9); methylenetetrahydrofolate dehydrogenase (NADP(+)) (EC 1.5.1.5). Genes: folD (C441_00425, M0IU42)
  (6R)-5,10-methenyltetrahydrofolate + H2O = (6R)-10-formyltetrahydrofolate + H(+) [RHEA:23700]
  (6R)-5,10-methylene-5,6,7,8-tetrahydrofolate + NADP(+) = (6R)-5,10-methenyltetrahydrofolate + NADPH [RHEA:22812]
